Pathway: Sphingolipid metabolism - Leuconostoc kimchii
KEGG pathway lki00600
Organism: Leuconostoc kimchii (Prokaryotes > Bacteria > Bacilli > Leuconostoc)
Genes are placed on KEGG's reference pathway by orthology. The organism may not use every step.
Only part of this genome's gene assignments is listed here.
Class: Metabolism > Lipid metabolism

## Reactions
Lactosylceramide => Glucosylceramide. Lactosylceramide + H2O <=> Glucosylceramide + D-Galactose (R03355, EC 3.2.1.23). Catalysed by beta-galactosidase: LKI_00730.
